Organism: Zestomonas carbonaria. Proteins placed by automatic annotation (unreviewed entries).

Sub-pathway: 2-hydroxy-3-oxobutyl phosphate from D-ribulose 5-phosphate
Step 1 of 1: 3,4-dihydroxy-2-butanone-4-phosphate synthase (EC 4.1.99.12). Genes: ribBA (PSEWESI4_02523, A0A7U7EP90)
  D-ribulose 5-phosphate = (2S)-2-hydroxy-3-oxobutyl phosphate + formate + H(+) [RHEA:18457]

Sub-pathway: 5-amino-6-(D-ribitylamino)uracil from GTP
Step 1 of 4: GTP cyclohydrolase II (EC 3.5.4.25). Genes: ribA (PSEWESI4_02511, A0A7U7ENM5)
  GTP + 4 H2O = 2,5-diamino-6-hydroxy-4-(5-phosphoribosylamino)-pyrimidine + formate + 2 phosphate + 3 H(+) [RHEA:23704]
Step 2 of 4: diaminohydroxyphosphoribosylaminopyrimidine deaminase (EC 3.5.4.26); 5-amino-6-(5-phosphoribosylamino)uracil reductase (EC 1.1.1.193). Genes: ribD (PSEWESI4_02525, A0A7U7ENL4)
  2,5-diamino-6-hydroxy-4-(5-phosphoribosylamino)-pyrimidine + H2O + H(+) = 5-amino-6-(5-phospho-D-ribosylamino)uracil + NH4(+) [RHEA:21868]
  5-amino-6-(5-phospho-D-ribitylamino)uracil + NADP(+) = 5-amino-6-(5-phospho-D-ribosylamino)uracil + NADPH + H(+) [RHEA:17845]

Sub-pathway: riboflavin from 2-hydroxy-3-oxobutyl phosphate and 5-amino-6-(D-ribitylamino)uracil
Step 1 of 2: 6,7-dimethyl-8-ribityllumazine synthase (EC 2.5.1.78). Genes: ribH (PSEWESI4_02522, A0A7U7IAT2)
  (2S)-2-hydroxy-3-oxobutyl phosphate + 5-amino-6-(D-ribitylamino)uracil = 6,7-dimethyl-8-(1-D-ribityl)lumazine + phosphate + 2 H2O + H(+) [RHEA:26152]

Pathway: riboflavin biosynthesis (cofactor biosynthesis) in Zestomonas carbonaria.
